EMBL GEMs Thermus filiformis ATCC 43280: Citric Acid Cycle
Organism: Thermus filiformis ATCC 43280
12 reactions and 16 genes.
The model file names no subsystems; reactions are grouped by the subsystem or pathway that their identifiers have in BiGG, VMH, KEGG or MetaCyc, so a group may be only a fragment of its pathway.

1. Oxoglutarate dehydrogenase (dihydrolipoamide S-succinyltransferase), EC 2.3.1.61
   CoA + S Succinyldihydrolipoamide → Succinyl-CoA + Dihydrolipoamide  (cytosol)
   Genes: WP_038062032.1

2. Succinyl-CoA synthetase (ADP-forming), EC 6.2.1.5
   ATP + CoA + Succinate ⇌ ADP + Phosphate + Succinyl-CoA  (cytosol)
   Genes: WP_038063979.1 and WP_038063981.1

3. Fumarate reductase
   Fumarate + Menaquinol 8 → Menaquinone 8 + Succinate  (cytosol)
   Genes: (WP_038061468.1 and WP_038061476.1 and WP_038061479.1 and WP_038061482.1) or (WP_038061476.1 and WP_038061479.1 and WP_038061482.1 and WP_038065631.1)

4. Fumarate reductase, EC 1.3.99.1
   2-Demethylmenaquinol 8 + Fumarate → 2-Demethylmenaquinone 8 + Succinate  (cytosol)
   Genes: (WP_038061468.1 and WP_038061476.1 and WP_038061479.1 and WP_038061482.1) or (WP_038061476.1 and WP_038061479.1 and WP_038061482.1 and WP_038065631.1)

5. Fumarase, EC 4.2.1.2
   Fumarate + H2O ⇌ L-Malate  (cytosol)
   Genes: WP_038062970.1

6. Malate dehydrogenase, EC 1.1.1.37
   L-Malate + NAD+ ⇌ H+ + NADH + Oxaloacetate  (cytosol)
   Genes: WP_038060949.1 or WP_045246335.1

7. Citrate synthase, EC 2.3.3.3
   Acetyl-CoA + H2O + Oxaloacetate → Citrate + CoA + H+  (cytosol)
   Genes: WP_038065403.1

8. Aconitase, EC 4.2.1.3
   Citrate ⇌ Isocitrate  (cytosol)
   Genes: WP_038064027.1 or (WP_038066089.1 and WP_038066091.1)

9. Aconitase (half-reaction B, Isocitrate hydro-lyase), EC 4.2.1.3
   Cis-Aconitate + H2O ⇌ Isocitrate  (cytosol)
   Genes: WP_038064027.1

10. Isocitrate dehydrogenase (NADP), EC 1.1.1.42
   Isocitrate + NADP+ ⇌ 2-Oxoglutarate + CO2 + NADPH  (cytosol)
   Genes: WP_038066219.1

11. Aconitase (half-reaction A, Citrate hydro-lyase), EC 4.2.1.3
   Citrate ⇌ Cis-Aconitate + H2O  (cytosol)
   Genes: WP_038064027.1

12. Succinate dehydrogenase, EC 1.3.5.1
   FADH2 + Fumarate → FAD + Succinate  (cytosol)
   Genes: (WP_038061468.1 and WP_038061476.1 and WP_038061479.1 and WP_038061482.1) or (WP_038061476.1 and WP_038061479.1 and WP_038061482.1 and WP_038065631.1)

Genes: WP_038064027.1, WP_038066089.1, WP_038066091.1, WP_038062032.1, WP_038065403.1, WP_038061468.1, WP_038061476.1, WP_038061479.1, WP_038061482.1, WP_038065631.1, WP_038062970.1, WP_038066219.1, WP_038060949.1, WP_045246335.1, WP_038063979.1, WP_038063981.1